MapMan bin: Carbohydrate metabolism > starch metabolism > biosynthesis > ISA1-ISA2 isoamylase-type starch debranching complex > component ISA2
Species: Daucus carota
Database: MapMan bin assignment (PLAZA 5.0)
Identifier: 3.2.2.6.2
Parent bin: Carbohydrate metabolism > starch metabolism > biosynthesis > ISA1-ISA2 isoamylase-type starch debranching complex

Genes assigned to this bin (1):
- DCAR_002753
